Organism: Campylobacter estrildidarum. Proteins placed by automatic annotation (unreviewed entries).

Member: enoyl-[acyl-carrier-protein] reductase (NADH) (EC 1.3.1.9). Genes: CQA69_05870 (A0A4V6DW34)
  a 2,3-saturated acyl-[ACP] + NAD(+) = a (2E)-enoyl-[ACP] + NADH + H(+) [RHEA:10240]
Member: beta-ketoacyl-[acyl-carrier-protein] synthase III (EC 2.3.1.180). Genes: fabH (CQA69_03245, A0A4U7BL84)
  malonyl-[ACP] + acetyl-CoA + H(+) = 3-oxobutanoyl-[ACP] + CO2 + CoA [RHEA:12080]
Member: 3-oxoacyl-[acyl-carrier-protein] reductase (EC 1.1.1.100). Genes: CQA69_06035 (A0A4V6DW28)
  a (3R)-hydroxyacyl-[ACP] + NADP(+) = a 3-oxoacyl-[ACP] + NADPH + H(+) [RHEA:17397]
Member: beta-ketoacyl-[acyl-carrier-protein] synthase I (EC 2.3.1.41); beta-ketoacyl-[acyl-carrier-protein] synthase II (EC 2.3.1.179). Genes: CQA69_06055 (A0A4U7BJS9)
  a fatty acyl-[ACP] + malonyl-[ACP] + H(+) = a 3-oxoacyl-[ACP] + holo-[ACP] + CO2 [RHEA:22836]
  (9Z)-hexadecenoyl-[ACP] + malonyl-[ACP] + H(+) = 3-oxo-(11Z)-octadecenoyl-[ACP] + holo-[ACP] + CO2 [RHEA:55040]
Other members. Genes: accB (CQA69_08045, A0A4U7BBG2), acpP (CQA69_06050, A0A4U7BP54)

Pathway: fatty acid biosynthesis (lipid metabolism) in Campylobacter estrildidarum.
